Organism: Vanilla planifolia
Source: MapMan bin assignment (PLAZA 5.0)

Genes assigned to this bin (2):
- HPP92_019688
- HPP92_009119

MapMan bin: RNA processing > ribonuclease activities > endoribonuclease (RNase Z)
Identifier: 16.6.1
Parent bin: RNA processing > ribonuclease activities
